A KEGG organism pathway
Organism: Mycobacterium paragordonae (Prokaryotes > Bacteria > Actinomycetota > Mycobacterium)
Genes are placed on KEGG's reference pathway by orthology. The organism may not use every step.

## Reaction sequence 1
(1) D-Glyceraldehyde 3-phosphate + Pyruvate <=> 1-Deoxy-D-xylulose 5-phosphate. Pyruvate + D-Glyceraldehyde 3-phosphate <=> 1-Deoxy-D-xylulose 5-phosphate + CO2 (R05636, EC 2.2.1.7). Catalysed by 1-deoxy-D-xylulose-5-phosphate synthase: dxs (C0J29_11595).
(2) 1-Deoxy-D-xylulose 5-phosphate => 2-C-Methyl-D-erythritol 4-phosphate. 2-C-Methyl-D-erythritol 4-phosphate + NADP+ <=> 1-Deoxy-D-xylulose 5-phosphate + NADPH + H+ (R05688, EC 1.1.1.267). Catalysed by 1-deoxy-D-xylulose-5-phosphate reductoisomerase: C0J29_10680.
(3) 2-C-Methyl-D-erythritol 4-phosphate => 4-(Cytidine 5'-diphospho)-2-C-methyl-D-erythritol. 2-C-Methyl-D-erythritol 4-phosphate + CTP <=> 4-(Cytidine 5'-diphospho)-2-C-methyl-D-erythritol + Diphosphate (R05633, EC 2.7.7.60). Catalysed by 2-C-methyl-D-erythritol 4-phosphate cytidylyltransferase: C0J29_27930.
(4) 4-(Cytidine 5'-diphospho)-2-C-methyl-D-erythritol => 2-Phospho-4-(cytidine 5'-diphospho)-2-C-methyl-D-erythritol. 4-(Cytidine 5'-diphospho)-2-C-methyl-D-erythritol + ATP <=> 2-Phospho-4-(cytidine 5'-diphospho)-2-C-methyl-D-erythritol + ADP (R05634, EC 2.7.1.148). Catalysed by 4-diphosphocytidyl-2-C-methyl-D-erythritol kinase: C0J29_24670.
(5) 2-Phospho-4-(cytidine 5'-diphospho)-2-C-methyl-D-erythritol => 2-C-Methyl-D-erythritol 2,4-cyclodiphosphate. 2-Phospho-4-(cytidine 5'-diphospho)-2-C-methyl-D-erythritol <=> 2-C-Methyl-D-erythritol 2,4-cyclodiphosphate + CMP (R05637, EC 4.6.1.12). Catalysed by 2-C-methyl-D-erythritol 2,4-cyclodiphosphate synthase: C0J29_27925.
(6) 2-C-Methyl-D-erythritol 2,4-cyclodiphosphate => 1-Hydroxy-2-methyl-2-butenyl 4-diphosphate. 2-C-Methyl-D-erythritol 2,4-cyclodiphosphate + 2 Reduced ferredoxin <=> 1-Hydroxy-2-methyl-2-butenyl 4-diphosphate + H2O + 2 Oxidized ferredoxin (R08689, EC 1.17.7.1). Catalysed by (E)-4-hydroxy-3-methylbut-2-enyl-diphosphate synthase: C0J29_10690. Alternatively: 1-Hydroxy-2-methyl-2-butenyl 4-diphosphate + H2O + Oxidized flavodoxin <=> 2-C-Methyl-D-erythritol 2,4-cyclodiphosphate + Reduced flavodoxin (R10859, EC 1.17.7.3). Catalysed by (E)-4-hydroxy-3-methylbut-2-enyl-diphosphate synthase: C0J29_10690.
(7) 1-Hydroxy-2-methyl-2-butenyl 4-diphosphate => Isopentenyl diphosphate. 1-Hydroxy-2-methyl-2-butenyl 4-diphosphate + 2 Reduced ferredoxin + 2 H+ <=> Isopentenyl diphosphate + 2 Oxidized ferredoxin + H2O (R05884, EC 1.17.7.4). Catalysed by 4-hydroxy-3-methylbut-2-en-1-yl diphosphate reductase: C0J29_23945.
(8) Isopentenyl diphosphate <=> Dimethylallyl diphosphate (R01123, EC 5.3.3.2). Catalysed by isopentenyl-diphosphate Delta-isomerase: C0J29_09695.

## Reaction sequence 2
(1) Dimethylallyl diphosphate + Isopentenyl diphosphate => Geranyl diphosphate. Dimethylallyl diphosphate + Isopentenyl diphosphate <=> Diphosphate + Geranyl diphosphate (R01658, EC 2.5.1.1). Catalysed by geranylgeranyl diphosphate synthase, type I: C0J29_09760, C0J29_14955, C0J29_18100.
(2) Geranyl diphosphate + Isopentenyl diphosphate => trans,trans-Farnesyl diphosphate. Geranyl diphosphate + Isopentenyl diphosphate <=> Diphosphate + trans,trans-Farnesyl diphosphate (R02003, EC 2.5.1.10). Catalysed by geranylgeranyl diphosphate synthase, type I: C0J29_09760, C0J29_14955, C0J29_18100.
(3) trans,trans-Farnesyl diphosphate + Isopentenyl diphosphate => Geranylgeranyl diphosphate. trans,trans-Farnesyl diphosphate + Isopentenyl diphosphate <=> Diphosphate + Geranylgeranyl diphosphate (R02061, EC 2.5.1.29). Catalysed by geranylgeranyl diphosphate synthase, type I: C0J29_09760, C0J29_14955, C0J29_18100.

## Further reactions
Acetyl-CoA <=> Acetoacetyl-CoA. 2 Acetyl-CoA <=> CoA + Acetoacetyl-CoA (R00238, EC 2.3.1.9). Catalysed by acetyl-CoA C-acetyltransferase: C0J29_22205, C0J29_22360, C0J29_24205, C0J29_25070, C0J29_25340, C0J29_25710, C0J29_27475, C0J29_27605, C0J29_27660, C0J29_01195, C0J29_02855, C0J29_05120, C0J29_15830.
trans-Anhydromevalonate 5-phosphate => Isopentenyl phosphate. trans-Anhydromevalonate 5-phosphate <=> Isopentenyl phosphate + CO2 (R12895, EC 4.1.1.126). Catalysed by flavin prenyltransferase: C0J29_07685.
Geranyl diphosphate + Isopentenyl diphosphate => 2-cis,6-trans-Farnesyl diphosphate. Geranyl diphosphate + Isopentenyl diphosphate <=> 2-cis,6-trans-Farnesyl diphosphate + Diphosphate (R08528, EC 2.5.1.68). Catalysed by short-chain Z-isoprenyl diphosphate synthase: C0J29_24140.
2-cis,6-trans-Farnesyl diphosphate => trans,octacis-Decaprenyl diphosphate. 2-cis,6-trans-Farnesyl diphosphate + 7 Isopentenyl diphosphate <=> trans,octacis-Decaprenyl diphosphate + 7 Diphosphate (R09244, EC 2.5.1.86). Catalysed by trans,polycis-decaprenyl diphosphate synthase: C0J29_20470.
1-Hydroxy-2-methyl-2-butenyl 4-diphosphate => Dimethylallyl diphosphate. Dimethylallyl diphosphate + 2 Oxidized ferredoxin + H2O <=> 1-Hydroxy-2-methyl-2-butenyl 4-diphosphate + 2 Reduced ferredoxin + 2 H+ (R08210, EC 1.17.7.4). Catalysed by 4-hydroxy-3-methylbut-2-en-1-yl diphosphate reductase: C0J29_23945.
trans,trans-Farnesyl diphosphate => di-trans,poly-cis-Undecaprenyl diphosphate. trans,trans-Farnesyl diphosphate + 8 Isopentenyl diphosphate <=> di-trans,poly-cis-Undecaprenyl diphosphate + 8 Diphosphate (R06447, EC 2.5.1.31). Catalysed by undecaprenyl diphosphate synthase: uppS (C0J29_14960).

The pathway described above: Terpenoid backbone biosynthesis - Mycobacterium paragordonae
KEGG pathway mpag00900
Class: Metabolism > Metabolism of terpenoids and polyketides

## Modules complete in this genome
C10-C20 isoprenoid biosynthesis, bacteria (M00364)
C10-C20 isoprenoid biosynthesis, archaea (M00365)
C5 isoprenoid biosynthesis, non-mevalonate pathway (M00096)
